Glycerophospholipid metabolism in Oricola cellulosilytica

Class: Membrane lipid metabolism. Proteins placed by automatic annotation (unreviewed entries).

Member: glycerol-3-phosphate dehydrogenase [NAD(P)(+)] (EC 1.1.1.94); glycerol-3-phosphate dehydrogenase (NAD(+)) (EC 1.1.1.8). Genes: gpsA (E0D97_00140, A0A4R0PFM6)
  sn-glycerol 3-phosphate + NAD(+) = dihydroxyacetone phosphate + NADH + H(+) [RHEA:11092]
  sn-glycerol 3-phosphate + NADP(+) = dihydroxyacetone phosphate + NADPH + H(+) [RHEA:11096]
